Murein Biosynthesis in Corynebacterium vitaeruminis DSM 20294
Subsystem of EMBL GEMs Corynebacterium vitaeruminis DSM 20294, a genome-scale metabolic model of Corynebacterium vitaeruminis DSM 20294. It holds 10 reactions and 6 genes.
The model file names no subsystems; reactions are grouped by the subsystem or pathway that their identifiers have in BiGG, VMH, KEGG or MetaCyc, so a group may be only a fragment of its pathway.

1. Murein D,D-carboxypeptidase (murein5p4p) (periplasm) (MDDCP4pp), EC 3.4.16.4
   H2O + Two linked disacharide pentapeptide and tetrapeptide murein units (uncrosslinked, middle of chain) → D-Alanine + Two linked disacharide tetrapeptide murein units (uncrosslinked, middle of chain)  (periplasm)
   Genes: WP_025253612.1

2. Murein L,D-carboxypeptidase (murein4p4p) (periplasm) (MLDCP1Bpp), EC 3.4.17.13
   H2O + Two linked disacharide tetrapeptide murein units (uncrosslinked, middle of chain) → D-Alanine + Two linked disacharide tetrapeptide and tripeptide murein units (uncrosslinked, middle of chain)  (periplasm)

3. Murein polymerizing transglycosylase (MPTG)
   2 Undecaprenyl-diphospho-N-acetylmuramoyl-(N-acetylglucosamine)-L-ala-D-glu-meso-2,6-diaminopimeloyl-D-ala-D-ala [cytosol] → 2 H+ [cytosol] + 2 Undecaprenyl diphosphate [cytosol] + Two linked disacharide pentapeptide murein units (uncrosslinked, middle of chain) [periplasm]
   Genes: WP_025251754.1 or WP_025253863.1 or (WP_025251754.1 and WP_025253933.1)

4. Murein crosslinking transpeptidase 1A:(A2pm->D-ala) (periplasm) (MCTP1App)
   Two linked disacharide pentapeptide murein units (uncrosslinked, middle of chain) → D-Alanine + Two disacharide linked murein units, pentapeptide crosslinked tetrapeptide (A2pm->D-ala) (middle of chain)  (periplasm)
   Genes: WP_025251519.1 or WP_025251754.1 or WP_034648351.1

5. Murein D,D-carboxypeptidase (murein5px4p) (periplasm) (MDDCP1pp), EC 3.4.16.4
   H2O + Two disacharide linked murein units, pentapeptide crosslinked tetrapeptide (A2pm->D-ala) (middle of chain) → D-Alanine + Two disacharide linked murein units, tetrapeptide corsslinked tetrapeptide (A2pm->D-ala) (middle of chain)  (periplasm)
   Genes: WP_025253612.1

6. Murein L,D-carboxypeptidase (murein5p5p) (periplasm) (MLDCP2App), EC 3.4.17.13
   H2O + Two linked disacharide pentapeptide murein units (uncrosslinked, middle of chain) → D-Alanyl-D-alanine + Two linked disacharide pentapeptide and tripeptide murein units (uncrosslinked, middle of chain)  (periplasm)

7. Murein D,D-carboxypeptidase (murein5p3p) (periplasm) (MDDCP5pp), EC 3.4.16.4
   H2O + Two linked disacharide pentapeptide and tripeptide murein units (uncrosslinked, middle of chain) → D-Alanine + Two linked disacharide tetrapeptide and tripeptide murein units (uncrosslinked, middle of chain)  (periplasm)
   Genes: WP_025253612.1

8. Murein polymerizing transglycosylase 2 (three linked units) (MPTG2)
   Undecaprenyl-diphospho-N-acetylmuramoyl-(N-acetylglucosamine)-L-ala-D-glu-meso-2,6-diaminopimeloyl-D-ala-D-ala [cytosol] + Two linked disacharide pentapeptide murein units (uncrosslinked, middle of chain) [periplasm] → H+ [cytosol] + Undecaprenyl diphosphate [cytosol] + Three linked disacharide pentapeptide murein units (uncrosslinked, middle of chain) [periplasm]
   Genes: WP_025251754.1 or (WP_025251754.1 and WP_025253933.1)

9. Murein crosslinking transpeptidase 1A:(A2pm->D-ala) (periplasm) (MCTP2App)
   Three linked disacharide pentapeptide murein units (uncrosslinked, middle of chain) → 2 D-Alanine + Three disacharide linked murein units (pentapeptide crosslinked tetrapeptide (A2pm->D-ala) tetrapeptide corsslinked tetrapeptide (A2pm->D-ala)) (middle of chain)  (periplasm)
   Genes: WP_025251519.1 or WP_025251754.1 or WP_034648351.1

10. Murein D,D-carboxypeptidase (murein5px4px4p) (periplasm) (MDDCP2pp), EC 3.4.16.4
   H2O + Three disacharide linked murein units (pentapeptide crosslinked tetrapeptide (A2pm->D-ala) tetrapeptide corsslinked tetrapeptide (A2pm->D-ala)) (middle of chain) → D-Alanine + Three disacharide linked murein units (tetrapeptide crosslinked tetrapeptide (A2pm->D-ala) & tetrapeptide corsslinked tetrapeptide (A2pm->D-ala)) (middle of chain)  (periplasm)
   Genes: WP_025253612.1

Genes: WP_025251519.1, WP_025251754.1, WP_034648351.1, WP_025253612.1, WP_025253863.1, WP_025253933.1